CMP-3-deoxy-D-manno-octulosonate biosynthesis in Brachyspira pilosicoli P43/6/78

Class: Nucleotide-sugar biosynthesis. Proteins placed by automatic annotation (unreviewed entries).

Sub-pathway: CMP-3-deoxy-D-manno-octulosonate from 3-deoxy-D-manno-octulosonate and CTP
Step 1 of 1: 3-deoxy-manno-octulosonate cytidylyltransferase (EC 2.7.7.38). Genes: kdsB (BPP43_10340, A0A3B6VTC4)
  3-deoxy-alpha-D-manno-oct-2-ulosonate + CTP = CMP-3-deoxy-beta-D-manno-octulosonate + diphosphate [RHEA:23448]
